Lipoprotein biosynthesis (signal peptide cleavage) in Aliiglaciecola lipolytica E3

Class: Protein modification. Proteins placed by automatic annotation (unreviewed entries).

Other members. Genes: lspA (GLIP_1789, K6YCR5)
